One subsystem of Chaetoceros_gracilis_photo (zimmermann-kogadeeva-group/Practical_Metabolic_modelling), a genome-scale metabolic model of Chaetoceros neogracilis: 1121 reactions and 6 genes (part 8 of 10).
The model file names no subsystems; reactions are grouped by the subsystem or pathway that their identifiers have in BiGG, VMH, KEGG or MetaCyc, so a group may be only a fragment of its pathway.

778. Phospholipid: diacylglycerol acyltransferase (16:0/20:5(5Z,8Z,11Z,14Z,17Z)/20:5(5Z,8Z,11Z,14Z,17Z))
   1,2-Diacyl-sn-glycerol(16:0/20:5(5Z,8Z,11Z,14Z,17Z)) + Phosphatidylethanolamine(18:0/20:5(5Z,8Z,11Z,14Z,17Z)) => 1-Acyl-sn-glycero-3-phosphoethanolamine (18:0) + Triacylglycerol (16:0/20:5(5Z,8Z,11Z,14Z,17Z)/20:5(5Z,8Z,11Z,14Z,17Z))  (cytosol)
   Genes: g815_t1

779. Phospholipid: diacylglycerol acyltransferase (14:0/20:5(5Z,8Z,11Z,14Z,17Z)/18:3(6Z,9Z,12Z))
   1,2-Diacyl-sn-glycerol(14:0/20:5(5Z,8Z,11Z,14Z,17Z)) + Phosphatidylethanolamine(18:0/18:3(6Z,9Z,12Z)) => 1-Acyl-sn-glycero-3-phosphoethanolamine (18:0) + Triacylglycerol (14:0/20:5(5Z,8Z,11Z,14Z,17Z)/18:3(6Z,9Z,12Z))  (cytosol)
   Genes: g815_t1

780. Phospholipid: diacylglycerol acyltransferase (14:0/20:5(5Z,8Z,11Z,14Z,17Z)/18:3(6Z,9Z,12Z))
   1,2-Diacyl-sn-glycerol(14:0/20:5(5Z,8Z,11Z,14Z,17Z)) + Phosphatidylethanolamine(20:5(5Z,8Z,11Z,14Z,17Z)/18:3(6Z,9Z,12Z)) => 1-20:5(5Z,8Z,11Z,14Z,17Z)-2-lysophosphatidylethanolamine + Triacylglycerol (14:0/20:5(5Z,8Z,11Z,14Z,17Z)/18:3(6Z,9Z,12Z))  (cytosol)
   Genes: g815_t1

781. Phospholipid: diacylglycerol acyltransferase (14:0/16:1(9Z)/16:1(9Z))
   1,2-Diacyl-sn-glycerol(14:0/16:1(9Z)) + Phosphatidylcholine(14:0/16:1(9Z)) => 1-14:0-2-lysophosphatidylcholine + Triacylglycerol (14:0/16:1(9Z)/16:1(9Z))  (cytosol)
   Genes: g815_t1

782. Phospholipid: diacylglycerol acyltransferase (14:0/16:1(9Z)/16:1(9Z))
   1,2-Diacyl-sn-glycerol(14:0/16:1(9Z)) + Phosphatidylcholine(16:0/16:1(9Z)) => 1-16:0-2-lysophosphatidylcholine + Triacylglycerol (14:0/16:1(9Z)/16:1(9Z))  (cytosol)
   Genes: g815_t1

783. Phospholipid: diacylglycerol acyltransferase (14:0/16:1(9Z)/16:1(9Z))
   1,2-Diacyl-sn-glycerol(14:0/16:1(9Z)) + Phosphatidylcholine(18:0/16:1(9Z)) => 1-18:0-2-lysophosphatidylcholine + Triacylglycerol (14:0/16:1(9Z)/16:1(9Z))  (cytosol)
   Genes: g815_t1

784. Phospholipid: diacylglycerol acyltransferase (14:0/16:1(9Z)/16:1(9Z))
   1,2-Diacyl-sn-glycerol(14:0/16:1(9Z)) + Phosphatidylcholine(18:1(9Z)/16:1(9Z)) => 1-18:1(9Z)-2-lysophosphatidylcholine + Triacylglycerol (14:0/16:1(9Z)/16:1(9Z))  (cytosol)
   Genes: g815_t1

785. Phospholipid: diacylglycerol acyltransferase (14:0/16:1(9Z)/16:1(9Z))
   1,2-Diacyl-sn-glycerol(14:0/16:1(9Z)) + Phosphatidylcholine(22:6(4Z,7Z,10Z,13Z,16Z,19Z)/16:1(9Z)) => 1-22:6(4Z,7Z,10Z,13Z,16Z,19Z)-2-lysophosphatidylcholine + Triacylglycerol (14:0/16:1(9Z)/16:1(9Z))  (cytosol)
   Genes: g815_t1

786. Phospholipid: diacylglycerol acyltransferase (14:0/16:1(9Z)/16:1(9Z))
   1,2-Diacyl-sn-glycerol(14:0/16:1(9Z)) + Phosphatidylethanolamine(14:0/16:1(9Z)) => 1-Acyl-sn-glycero-3-phosphoethanolamine (n-C14:0) + Triacylglycerol (14:0/16:1(9Z)/16:1(9Z))  (cytosol)
   Genes: g815_t1

787. Phospholipid: diacylglycerol acyltransferase (14:0/16:1(9Z)/16:1(9Z))
   1,2-Diacyl-sn-glycerol(14:0/16:1(9Z)) + Phosphatidylethanolamine(16:0/16:1(9Z)) => 1-Acyl-sn-glycero-3-phosphoethanolamine (n-C16:0) + Triacylglycerol (14:0/16:1(9Z)/16:1(9Z))  (cytosol)
   Genes: g815_t1

788. Phospholipid: diacylglycerol acyltransferase (14:0/16:1(9Z)/16:1(9Z))
   1,2-Diacyl-sn-glycerol(14:0/16:1(9Z)) + Phosphatidylethanolamine (dihexadec-9enoyl, n-C16:1) => 1-Acyl-sn-glycero-3-phosphoethanolamine (n-C16:1) + Triacylglycerol (14:0/16:1(9Z)/16:1(9Z))  (cytosol)
   Genes: g815_t1

789. Phospholipid: diacylglycerol acyltransferase (14:0/16:1(9Z)/16:1(9Z))
   1,2-Diacyl-sn-glycerol(14:0/16:1(9Z)) + Phosphatidylethanolamine(18:1(9Z)/16:1(9Z)) => 1-Acyl-sn-glycero-3-phosphoethanolamine (n-C18:1) + Triacylglycerol (14:0/16:1(9Z)/16:1(9Z))  (cytosol)
   Genes: g815_t1

790. Phospholipid: diacylglycerol acyltransferase (14:0/16:1(9Z)/16:1(9Z))
   1,2-Diacyl-sn-glycerol(14:0/16:1(9Z)) + Phosphatidylethanolamine(22:6(4Z,7Z,10Z,13Z,16Z,19Z)/16:1(9Z)) => 1-22:6(4Z,7Z,10Z,13Z,16Z,19Z)-2-lysophosphatidylethanolamine + Triacylglycerol (14:0/16:1(9Z)/16:1(9Z))  (cytosol)
   Genes: g815_t1

791. Phospholipid: diacylglycerol acyltransferase (14:0/16:1(9Z)/16:1(9Z))
   1,2-Diacyl-sn-glycerol(14:0/16:1(9Z)) + Phosphatidylethanolamine(18:2(9Z,12Z)/16:1(9Z)) => 1-18:2(9Z,12Z)-2-lysophosphatidylethanolamine + Triacylglycerol (14:0/16:1(9Z)/16:1(9Z))  (cytosol)
   Genes: g815_t1

792. Phospholipid: diacylglycerol acyltransferase (14:0/16:1(9Z)/16:0)
   1,2-Diacyl-sn-glycerol(14:0/16:1(9Z)) + Phosphatidylcholine(14:0/16:0) => 1-14:0-2-lysophosphatidylcholine + Triacylglycerol (14:0/16:1(9Z)/16:0)  (cytosol)
   Genes: g815_t1

793. Phospholipid: diacylglycerol acyltransferase (14:0/16:1(9Z)/16:0)
   1,2-Diacyl-sn-glycerol(14:0/16:1(9Z)) + Phosphatidylcholine(16:0/16:0) => 1-16:0-2-lysophosphatidylcholine + Triacylglycerol (14:0/16:1(9Z)/16:0)  (cytosol)
   Genes: g815_t1

794. Phospholipid: diacylglycerol acyltransferase (14:0/16:1(9Z)/16:0)
   1,2-Diacyl-sn-glycerol(14:0/16:1(9Z)) + Phosphatidylcholine(18:0/16:0) => 1-18:0-2-lysophosphatidylcholine + Triacylglycerol (14:0/16:1(9Z)/16:0)  (cytosol)
   Genes: g815_t1

795. Phospholipid: diacylglycerol acyltransferase (14:0/16:1(9Z)/16:0)
   1,2-Diacyl-sn-glycerol(14:0/16:1(9Z)) + Phosphatidylcholine(18:1(9Z)/16:0) => 1-18:1(9Z)-2-lysophosphatidylcholine + Triacylglycerol (14:0/16:1(9Z)/16:0)  (cytosol)
   Genes: g815_t1

796. Phospholipid: diacylglycerol acyltransferase (14:0/16:1(9Z)/16:0)
   1,2-Diacyl-sn-glycerol(14:0/16:1(9Z)) + Phosphatidylcholine(22:6(4Z,7Z,10Z,13Z,16Z,19Z)/16:0) => 1-22:6(4Z,7Z,10Z,13Z,16Z,19Z)-2-lysophosphatidylcholine + Triacylglycerol (14:0/16:1(9Z)/16:0)  (cytosol)
   Genes: g815_t1

797. Phospholipid: diacylglycerol acyltransferase (14:0/16:1(9Z)/16:0)
   1,2-Diacyl-sn-glycerol(14:0/16:1(9Z)) + Phosphatidylethanolamine(14:0/16:0) => 1-Acyl-sn-glycero-3-phosphoethanolamine (n-C14:0) + Triacylglycerol (14:0/16:1(9Z)/16:0)  (cytosol)
   Genes: g815_t1

798. Phospholipid: diacylglycerol acyltransferase (14:0/16:1(9Z)/16:0)
   1,2-Diacyl-sn-glycerol(14:0/16:1(9Z)) + Phosphatidylethanolamine (dihexadecanoyl, n-C16:0) => 1-Acyl-sn-glycero-3-phosphoethanolamine (n-C16:0) + Triacylglycerol (14:0/16:1(9Z)/16:0)  (cytosol)
   Genes: g815_t1

799. Phospholipid: diacylglycerol acyltransferase (14:0/16:1(9Z)/16:0)
   1,2-Diacyl-sn-glycerol(14:0/16:1(9Z)) + Phosphatidylethanolamine(16:1(9Z)/16:0) => 1-Acyl-sn-glycero-3-phosphoethanolamine (n-C16:1) + Triacylglycerol (14:0/16:1(9Z)/16:0)  (cytosol)
   Genes: g815_t1

800. Phospholipid: diacylglycerol acyltransferase (14:0/16:1(9Z)/16:0)
   1,2-Diacyl-sn-glycerol(14:0/16:1(9Z)) + Phosphatidylethanolamine(18:1(9Z)/16:0) => 1-Acyl-sn-glycero-3-phosphoethanolamine (n-C18:1) + Triacylglycerol (14:0/16:1(9Z)/16:0)  (cytosol)
   Genes: g815_t1

801. Phospholipid: diacylglycerol acyltransferase (14:0/16:1(9Z)/16:0)
   1,2-Diacyl-sn-glycerol(14:0/16:1(9Z)) + Phosphatidylethanolamine(22:6(4Z,7Z,10Z,13Z,16Z,19Z)/16:0) => 1-22:6(4Z,7Z,10Z,13Z,16Z,19Z)-2-lysophosphatidylethanolamine + Triacylglycerol (14:0/16:1(9Z)/16:0)  (cytosol)
   Genes: g815_t1

802. Phospholipid: diacylglycerol acyltransferase (14:0/16:1(9Z)/16:0)
   1,2-Diacyl-sn-glycerol(14:0/16:1(9Z)) + Phosphatidylethanolamine(18:2(9Z,12Z)/16:0) => 1-18:2(9Z,12Z)-2-lysophosphatidylethanolamine + Triacylglycerol (14:0/16:1(9Z)/16:0)  (cytosol)
   Genes: g815_t1

803. Phospholipid: diacylglycerol acyltransferase (16:1(9Z)/14:0/18:3(6Z,9Z,12Z))
   1,2-Diacyl-sn-glycerol(16:1(9Z)/14:0) + Phosphatidylethanolamine(16:1(9Z)/18:3(6Z,9Z,12Z)) => 1-Acyl-sn-glycero-3-phosphoethanolamine (n-C16:1) + Triacylglycerol (16:1(9Z)/14:0/18:3(6Z,9Z,12Z))  (cytosol)
   Genes: g815_t1

804. Phospholipid: diacylglycerol acyltransferase (16:1(9Z)/14:0/18:3(6Z,9Z,12Z))
   1,2-Diacyl-sn-glycerol(16:1(9Z)/14:0) + Phosphatidylethanolamine(16:0/18:3(6Z,9Z,12Z)) => 1-Acyl-sn-glycero-3-phosphoethanolamine (n-C16:0) + Triacylglycerol (16:1(9Z)/14:0/18:3(6Z,9Z,12Z))  (cytosol)
   Genes: g815_t1

805. Phospholipid: diacylglycerol acyltransferase (16:1(9Z)/14:0/18:3(6Z,9Z,12Z))
   1,2-Diacyl-sn-glycerol(16:1(9Z)/14:0) + Phosphatidylethanolamine(18:2(9Z,12Z)/18:3(6Z,9Z,12Z)) => 1-18:2(9Z,12Z)-2-lysophosphatidylethanolamine + Triacylglycerol (16:1(9Z)/14:0/18:3(6Z,9Z,12Z))  (cytosol)
   Genes: g815_t1

806. Phospholipid: diacylglycerol acyltransferase (16:1(9Z)/14:0/18:3(6Z,9Z,12Z))
   1,2-Diacyl-sn-glycerol(16:1(9Z)/14:0) + Phosphatidylethanolamine(18:1(9Z)/18:3(6Z,9Z,12Z)) => 1-Acyl-sn-glycero-3-phosphoethanolamine (n-C18:1) + Triacylglycerol (16:1(9Z)/14:0/18:3(6Z,9Z,12Z))  (cytosol)
   Genes: g815_t1

807. Phospholipid: diacylglycerol acyltransferase (16:1(9Z)/14:0/18:3(6Z,9Z,12Z))
   1,2-Diacyl-sn-glycerol(16:1(9Z)/14:0) + Phosphatidylethanolamine(22:6(4Z,7Z,10Z,13Z,16Z,19Z)/18:3(6Z,9Z,12Z)) => 1-22:6(4Z,7Z,10Z,13Z,16Z,19Z)-2-lysophosphatidylethanolamine + Triacylglycerol (16:1(9Z)/14:0/18:3(6Z,9Z,12Z))  (cytosol)
   Genes: g815_t1

808. Phospholipid: diacylglycerol acyltransferase (14:0/20:4(5Z,8Z,11Z,14Z)/16:1(9Z))
   1,2-Diacyl-sn-glycerol(14:0/20:4(5Z,8Z,11Z,14Z)) + Phosphatidylcholine(14:0/16:1(9Z)) => 1-14:0-2-lysophosphatidylcholine + Triacylglycerol (14:0/20:4(5Z,8Z,11Z,14Z)/16:1(9Z))  (cytosol)
   Genes: g815_t1

809. Phospholipid: diacylglycerol acyltransferase (14:0/20:4(5Z,8Z,11Z,14Z)/16:1(9Z))
   1,2-Diacyl-sn-glycerol(14:0/20:4(5Z,8Z,11Z,14Z)) + Phosphatidylcholine(16:0/16:1(9Z)) => 1-16:0-2-lysophosphatidylcholine + Triacylglycerol (14:0/20:4(5Z,8Z,11Z,14Z)/16:1(9Z))  (cytosol)
   Genes: g815_t1

810. Phospholipid: diacylglycerol acyltransferase (14:0/20:4(5Z,8Z,11Z,14Z)/16:1(9Z))
   1,2-Diacyl-sn-glycerol(14:0/20:4(5Z,8Z,11Z,14Z)) + Phosphatidylcholine(18:0/16:1(9Z)) => 1-18:0-2-lysophosphatidylcholine + Triacylglycerol (14:0/20:4(5Z,8Z,11Z,14Z)/16:1(9Z))  (cytosol)
   Genes: g815_t1

811. Phospholipid: diacylglycerol acyltransferase (14:0/20:4(5Z,8Z,11Z,14Z)/16:1(9Z))
   1,2-Diacyl-sn-glycerol(14:0/20:4(5Z,8Z,11Z,14Z)) + Phosphatidylcholine(18:1(9Z)/16:1(9Z)) => 1-18:1(9Z)-2-lysophosphatidylcholine + Triacylglycerol (14:0/20:4(5Z,8Z,11Z,14Z)/16:1(9Z))  (cytosol)
   Genes: g815_t1

812. Phospholipid: diacylglycerol acyltransferase (16:1(9Z)/14:0/18:3(6Z,9Z,12Z))
   1,2-Diacyl-sn-glycerol(16:1(9Z)/14:0) + Phosphatidylcholine(14:0/18:3(6Z,9Z,12Z)) => 1-14:0-2-lysophosphatidylcholine + Triacylglycerol (16:1(9Z)/14:0/18:3(6Z,9Z,12Z))  (cytosol)
   Genes: g815_t1

813. Phospholipid: diacylglycerol acyltransferase (16:1(9Z)/14:0/18:3(6Z,9Z,12Z))
   1,2-Diacyl-sn-glycerol(16:1(9Z)/14:0) + Phosphatidylcholine(16:0/18:3(6Z,9Z,12Z)) => 1-16:0-2-lysophosphatidylcholine + Triacylglycerol (16:1(9Z)/14:0/18:3(6Z,9Z,12Z))  (cytosol)
   Genes: g815_t1

814. Phospholipid: diacylglycerol acyltransferase (16:1(9Z)/14:0/18:3(6Z,9Z,12Z))
   1,2-Diacyl-sn-glycerol(16:1(9Z)/14:0) + Phosphatidylcholine(18:0/18:3(6Z,9Z,12Z)) => 1-18:0-2-lysophosphatidylcholine + Triacylglycerol (16:1(9Z)/14:0/18:3(6Z,9Z,12Z))  (cytosol)
   Genes: g815_t1

815. Phospholipid: diacylglycerol acyltransferase (14:0/20:4(5Z,8Z,11Z,14Z)/16:1(9Z))
   1,2-Diacyl-sn-glycerol(14:0/20:4(5Z,8Z,11Z,14Z)) + Phosphatidylcholine(22:6(4Z,7Z,10Z,13Z,16Z,19Z)/16:1(9Z)) => 1-22:6(4Z,7Z,10Z,13Z,16Z,19Z)-2-lysophosphatidylcholine + Triacylglycerol (14:0/20:4(5Z,8Z,11Z,14Z)/16:1(9Z))  (cytosol)
   Genes: g815_t1

816. Phospholipid: diacylglycerol acyltransferase (14:0/20:4(5Z,8Z,11Z,14Z)/16:1(9Z))
   1,2-Diacyl-sn-glycerol(14:0/20:4(5Z,8Z,11Z,14Z)) + Phosphatidylethanolamine(14:0/16:1(9Z)) => 1-Acyl-sn-glycero-3-phosphoethanolamine (n-C14:0) + Triacylglycerol (14:0/20:4(5Z,8Z,11Z,14Z)/16:1(9Z))  (cytosol)
   Genes: g815_t1

817. Phospholipid: diacylglycerol acyltransferase (16:1(9Z)/14:0/18:3(6Z,9Z,12Z))
   1,2-Diacyl-sn-glycerol(16:1(9Z)/14:0) + Phosphatidylcholine(18:1(9Z)/18:3(6Z,9Z,12Z)) => 1-18:1(9Z)-2-lysophosphatidylcholine + Triacylglycerol (16:1(9Z)/14:0/18:3(6Z,9Z,12Z))  (cytosol)
   Genes: g815_t1

818. Phospholipid: diacylglycerol acyltransferase (14:0/20:4(5Z,8Z,11Z,14Z)/16:1(9Z))
   1,2-Diacyl-sn-glycerol(14:0/20:4(5Z,8Z,11Z,14Z)) + Phosphatidylethanolamine(16:0/16:1(9Z)) => 1-Acyl-sn-glycero-3-phosphoethanolamine (n-C16:0) + Triacylglycerol (14:0/20:4(5Z,8Z,11Z,14Z)/16:1(9Z))  (cytosol)
   Genes: g815_t1

819. Phospholipid: diacylglycerol acyltransferase (14:0/20:4(5Z,8Z,11Z,14Z)/16:1(9Z))
   1,2-Diacyl-sn-glycerol(14:0/20:4(5Z,8Z,11Z,14Z)) + Phosphatidylethanolamine (dihexadec-9enoyl, n-C16:1) => 1-Acyl-sn-glycero-3-phosphoethanolamine (n-C16:1) + Triacylglycerol (14:0/20:4(5Z,8Z,11Z,14Z)/16:1(9Z))  (cytosol)
   Genes: g815_t1

820. Phospholipid: diacylglycerol acyltransferase (14:0/20:4(5Z,8Z,11Z,14Z)/16:1(9Z))
   1,2-Diacyl-sn-glycerol(14:0/20:4(5Z,8Z,11Z,14Z)) + Phosphatidylethanolamine(18:1(9Z)/16:1(9Z)) => 1-Acyl-sn-glycero-3-phosphoethanolamine (n-C18:1) + Triacylglycerol (14:0/20:4(5Z,8Z,11Z,14Z)/16:1(9Z))  (cytosol)
   Genes: g815_t1

821. Phospholipid: diacylglycerol acyltransferase (16:1(9Z)/14:0/18:3(6Z,9Z,12Z))
   1,2-Diacyl-sn-glycerol(16:1(9Z)/14:0) + Phosphatidylcholine(22:6(4Z,7Z,10Z,13Z,16Z,19Z)/18:3(6Z,9Z,12Z)) => 1-22:6(4Z,7Z,10Z,13Z,16Z,19Z)-2-lysophosphatidylcholine + Triacylglycerol (16:1(9Z)/14:0/18:3(6Z,9Z,12Z))  (cytosol)
   Genes: g815_t1

822. Phospholipid: diacylglycerol acyltransferase (16:1(9Z)/14:0/18:3(6Z,9Z,12Z))
   1,2-Diacyl-sn-glycerol(16:1(9Z)/14:0) + Phosphatidylethanolamine(14:0/18:3(6Z,9Z,12Z)) => 1-Acyl-sn-glycero-3-phosphoethanolamine (n-C14:0) + Triacylglycerol (16:1(9Z)/14:0/18:3(6Z,9Z,12Z))  (cytosol)
   Genes: g815_t1

823. Phospholipid: diacylglycerol acyltransferase (14:0/20:4(5Z,8Z,11Z,14Z)/16:1(9Z))
   1,2-Diacyl-sn-glycerol(14:0/20:4(5Z,8Z,11Z,14Z)) + Phosphatidylethanolamine(22:6(4Z,7Z,10Z,13Z,16Z,19Z)/16:1(9Z)) => 1-22:6(4Z,7Z,10Z,13Z,16Z,19Z)-2-lysophosphatidylethanolamine + Triacylglycerol (14:0/20:4(5Z,8Z,11Z,14Z)/16:1(9Z))  (cytosol)
   Genes: g815_t1

824. Phospholipid: diacylglycerol acyltransferase (14:0/20:4(5Z,8Z,11Z,14Z)/16:1(9Z))
   1,2-Diacyl-sn-glycerol(14:0/20:4(5Z,8Z,11Z,14Z)) + Phosphatidylethanolamine(18:2(9Z,12Z)/16:1(9Z)) => 1-18:2(9Z,12Z)-2-lysophosphatidylethanolamine + Triacylglycerol (14:0/20:4(5Z,8Z,11Z,14Z)/16:1(9Z))  (cytosol)
   Genes: g815_t1

825. Phospholipid: diacylglycerol acyltransferase (16:0/20:4(5Z,8Z,11Z,14Z)/16:0)
   1,2-Diacyl-sn-glycerol(16:0/20:4(5Z,8Z,11Z,14Z)) + Phosphatidylcholine(14:0/16:0) => 1-14:0-2-lysophosphatidylcholine + Triacylglycerol (16:0/20:4(5Z,8Z,11Z,14Z)/16:0)  (cytosol)
   Genes: g815_t1

826. Phospholipid: diacylglycerol acyltransferase (16:0/20:4(5Z,8Z,11Z,14Z)/16:0)
   1,2-Diacyl-sn-glycerol(16:0/20:4(5Z,8Z,11Z,14Z)) + Phosphatidylcholine(16:0/16:0) => 1-16:0-2-lysophosphatidylcholine + Triacylglycerol (16:0/20:4(5Z,8Z,11Z,14Z)/16:0)  (cytosol)
   Genes: g815_t1

827. Phospholipid: diacylglycerol acyltransferase (16:0/20:4(5Z,8Z,11Z,14Z)/16:0)
   1,2-Diacyl-sn-glycerol(16:0/20:4(5Z,8Z,11Z,14Z)) + Phosphatidylcholine(18:0/16:0) => 1-18:0-2-lysophosphatidylcholine + Triacylglycerol (16:0/20:4(5Z,8Z,11Z,14Z)/16:0)  (cytosol)
   Genes: g815_t1

828. Phospholipid: diacylglycerol acyltransferase (16:0/20:4(5Z,8Z,11Z,14Z)/16:0)
   1,2-Diacyl-sn-glycerol(16:0/20:4(5Z,8Z,11Z,14Z)) + Phosphatidylcholine(18:1(9Z)/16:0) => 1-18:1(9Z)-2-lysophosphatidylcholine + Triacylglycerol (16:0/20:4(5Z,8Z,11Z,14Z)/16:0)  (cytosol)
   Genes: g815_t1

829. Phospholipid: diacylglycerol acyltransferase (16:0/20:4(5Z,8Z,11Z,14Z)/16:0)
   1,2-Diacyl-sn-glycerol(16:0/20:4(5Z,8Z,11Z,14Z)) + Phosphatidylcholine(22:6(4Z,7Z,10Z,13Z,16Z,19Z)/16:0) => 1-22:6(4Z,7Z,10Z,13Z,16Z,19Z)-2-lysophosphatidylcholine + Triacylglycerol (16:0/20:4(5Z,8Z,11Z,14Z)/16:0)  (cytosol)
   Genes: g815_t1

830. Phospholipid: diacylglycerol acyltransferase (16:0/20:4(5Z,8Z,11Z,14Z)/16:0)
   1,2-Diacyl-sn-glycerol(16:0/20:4(5Z,8Z,11Z,14Z)) + Phosphatidylethanolamine(14:0/16:0) => 1-Acyl-sn-glycero-3-phosphoethanolamine (n-C14:0) + Triacylglycerol (16:0/20:4(5Z,8Z,11Z,14Z)/16:0)  (cytosol)
   Genes: g815_t1

831. Phospholipid: diacylglycerol acyltransferase (16:0/20:4(5Z,8Z,11Z,14Z)/16:0)
   1,2-Diacyl-sn-glycerol(16:0/20:4(5Z,8Z,11Z,14Z)) + Phosphatidylethanolamine (dihexadecanoyl, n-C16:0) => 1-Acyl-sn-glycero-3-phosphoethanolamine (n-C16:0) + Triacylglycerol (16:0/20:4(5Z,8Z,11Z,14Z)/16:0)  (cytosol)
   Genes: g815_t1

832. Phospholipid: diacylglycerol acyltransferase (16:0/20:4(5Z,8Z,11Z,14Z)/16:0)
   1,2-Diacyl-sn-glycerol(16:0/20:4(5Z,8Z,11Z,14Z)) + Phosphatidylethanolamine(16:1(9Z)/16:0) => 1-Acyl-sn-glycero-3-phosphoethanolamine (n-C16:1) + Triacylglycerol (16:0/20:4(5Z,8Z,11Z,14Z)/16:0)  (cytosol)
   Genes: g815_t1

833. Phospholipid: diacylglycerol acyltransferase (16:0/20:4(5Z,8Z,11Z,14Z)/16:0)
   1,2-Diacyl-sn-glycerol(16:0/20:4(5Z,8Z,11Z,14Z)) + Phosphatidylethanolamine(18:1(9Z)/16:0) => 1-Acyl-sn-glycero-3-phosphoethanolamine (n-C18:1) + Triacylglycerol (16:0/20:4(5Z,8Z,11Z,14Z)/16:0)  (cytosol)
   Genes: g815_t1

834. Phospholipid: diacylglycerol acyltransferase (16:0/20:4(5Z,8Z,11Z,14Z)/16:0)
   1,2-Diacyl-sn-glycerol(16:0/20:4(5Z,8Z,11Z,14Z)) + Phosphatidylethanolamine(22:6(4Z,7Z,10Z,13Z,16Z,19Z)/16:0) => 1-22:6(4Z,7Z,10Z,13Z,16Z,19Z)-2-lysophosphatidylethanolamine + Triacylglycerol (16:0/20:4(5Z,8Z,11Z,14Z)/16:0)  (cytosol)
   Genes: g815_t1

835. Phospholipid: diacylglycerol acyltransferase (16:0/20:4(5Z,8Z,11Z,14Z)/16:0)
   1,2-Diacyl-sn-glycerol(16:0/20:4(5Z,8Z,11Z,14Z)) + Phosphatidylethanolamine(18:2(9Z,12Z)/16:0) => 1-18:2(9Z,12Z)-2-lysophosphatidylethanolamine + Triacylglycerol (16:0/20:4(5Z,8Z,11Z,14Z)/16:0)  (cytosol)
   Genes: g815_t1

836. Phospholipid: diacylglycerol acyltransferase (16:1(9Z)/14:0/18:2(9Z,12Z))
   1,2-Diacyl-sn-glycerol(16:1(9Z)/14:0) + Phosphatidylcholine(14:0/18:2(9Z,12Z)) => 1-14:0-2-lysophosphatidylcholine + Triacylglycerol (16:1(9Z)/14:0/18:2(9Z,12Z))  (cytosol)
   Genes: g815_t1

837. Phospholipid: diacylglycerol acyltransferase (18:2(9Z,12Z)/20:5(5Z,8Z,11Z,14Z,17Z)/20:4(5Z,8Z,11Z,14Z))
   1,2-Diacyl-sn-glycerol(18:2(9Z,12Z)/20:5(5Z,8Z,11Z,14Z,17Z)) + Phosphatidylcholine(18:1(9Z)/20:4(5Z,8Z,11Z,14Z)) => 1-18:1(9Z)-2-lysophosphatidylcholine + Triacylglycerol (18:2(9Z,12Z)/20:5(5Z,8Z,11Z,14Z,17Z)/20:4(5Z,8Z,11Z,14Z))  (cytosol)
   Genes: g815_t1

838. Phospholipid: diacylglycerol acyltransferase (18:2(9Z,12Z)/20:5(5Z,8Z,11Z,14Z,17Z)/20:4(5Z,8Z,11Z,14Z))
   1,2-Diacyl-sn-glycerol(18:2(9Z,12Z)/20:5(5Z,8Z,11Z,14Z,17Z)) + Phosphatidylcholine(22:6(4Z,7Z,10Z,13Z,16Z,19Z)/20:4(5Z,8Z,11Z,14Z)) => 1-22:6(4Z,7Z,10Z,13Z,16Z,19Z)-2-lysophosphatidylcholine + Triacylglycerol (18:2(9Z,12Z)/20:5(5Z,8Z,11Z,14Z,17Z)/20:4(5Z,8Z,11Z,14Z))  (cytosol)
   Genes: g815_t1

839. Phospholipid: diacylglycerol acyltransferase (18:2(9Z,12Z)/20:5(5Z,8Z,11Z,14Z,17Z)/20:4(5Z,8Z,11Z,14Z))
   1,2-Diacyl-sn-glycerol(18:2(9Z,12Z)/20:5(5Z,8Z,11Z,14Z,17Z)) + Phosphatidylethanolamine(14:0/20:4(5Z,8Z,11Z,14Z)) => 1-Acyl-sn-glycero-3-phosphoethanolamine (n-C14:0) + Triacylglycerol (18:2(9Z,12Z)/20:5(5Z,8Z,11Z,14Z,17Z)/20:4(5Z,8Z,11Z,14Z))  (cytosol)
   Genes: g815_t1

840. Phospholipid: diacylglycerol acyltransferase (18:2(9Z,12Z)/20:5(5Z,8Z,11Z,14Z,17Z)/20:4(5Z,8Z,11Z,14Z))
   1,2-Diacyl-sn-glycerol(18:2(9Z,12Z)/20:5(5Z,8Z,11Z,14Z,17Z)) + Phosphatidylethanolamine(16:0/20:4(5Z,8Z,11Z,14Z)) => 1-Acyl-sn-glycero-3-phosphoethanolamine (n-C16:0) + Triacylglycerol (18:2(9Z,12Z)/20:5(5Z,8Z,11Z,14Z,17Z)/20:4(5Z,8Z,11Z,14Z))  (cytosol)
   Genes: g815_t1

841. Phospholipid: diacylglycerol acyltransferase (18:2(9Z,12Z)/20:5(5Z,8Z,11Z,14Z,17Z)/20:4(5Z,8Z,11Z,14Z))
   1,2-Diacyl-sn-glycerol(18:2(9Z,12Z)/20:5(5Z,8Z,11Z,14Z,17Z)) + Phosphatidylethanolamine(16:1(9Z)/20:4(5Z,8Z,11Z,14Z)) => 1-Acyl-sn-glycero-3-phosphoethanolamine (n-C16:1) + Triacylglycerol (18:2(9Z,12Z)/20:5(5Z,8Z,11Z,14Z,17Z)/20:4(5Z,8Z,11Z,14Z))  (cytosol)
   Genes: g815_t1

842. Phospholipid: diacylglycerol acyltransferase (16:1(9Z)/14:0/18:2(9Z,12Z))
   1,2-Diacyl-sn-glycerol(16:1(9Z)/14:0) + Phosphatidylcholine(16:0/18:2(9Z,12Z)) => 1-16:0-2-lysophosphatidylcholine + Triacylglycerol (16:1(9Z)/14:0/18:2(9Z,12Z))  (cytosol)
   Genes: g815_t1

843. Phospholipid: diacylglycerol acyltransferase (16:1(9Z)/14:0/18:2(9Z,12Z))
   1,2-Diacyl-sn-glycerol(16:1(9Z)/14:0) + Phosphatidylcholine(18:0/18:2(9Z,12Z)) => 1-18:0-2-lysophosphatidylcholine + Triacylglycerol (16:1(9Z)/14:0/18:2(9Z,12Z))  (cytosol)
   Genes: g815_t1

844. Phospholipid: diacylglycerol acyltransferase (16:1(9Z)/14:0/18:2(9Z,12Z))
   1,2-Diacyl-sn-glycerol(16:1(9Z)/14:0) + Phosphatidylcholine(18:1(9Z)/18:2(9Z,12Z)) => 1-18:1(9Z)-2-lysophosphatidylcholine + Triacylglycerol (16:1(9Z)/14:0/18:2(9Z,12Z))  (cytosol)
   Genes: g815_t1

845. Phospholipid: diacylglycerol acyltransferase (16:1(9Z)/14:0/18:2(9Z,12Z))
   1,2-Diacyl-sn-glycerol(16:1(9Z)/14:0) + Phosphatidylcholine(22:6(4Z,7Z,10Z,13Z,16Z,19Z)/18:2(9Z,12Z)) => 1-22:6(4Z,7Z,10Z,13Z,16Z,19Z)-2-lysophosphatidylcholine + Triacylglycerol (16:1(9Z)/14:0/18:2(9Z,12Z))  (cytosol)
   Genes: g815_t1

846. Phospholipid: diacylglycerol acyltransferase (16:1(9Z)/14:0/18:2(9Z,12Z))
   1,2-Diacyl-sn-glycerol(16:1(9Z)/14:0) + Phosphatidylethanolamine(14:0/18:2(9Z,12Z)) => 1-Acyl-sn-glycero-3-phosphoethanolamine (n-C14:0) + Triacylglycerol (16:1(9Z)/14:0/18:2(9Z,12Z))  (cytosol)
   Genes: g815_t1

847. Phospholipid: diacylglycerol acyltransferase (16:1(9Z)/14:0/18:2(9Z,12Z))
   1,2-Diacyl-sn-glycerol(16:1(9Z)/14:0) + Phosphatidylethanolamine(16:0/18:2(9Z,12Z)) => 1-Acyl-sn-glycero-3-phosphoethanolamine (n-C16:0) + Triacylglycerol (16:1(9Z)/14:0/18:2(9Z,12Z))  (cytosol)
   Genes: g815_t1

848. Phospholipid: diacylglycerol acyltransferase (16:1(9Z)/14:0/18:2(9Z,12Z))
   1,2-Diacyl-sn-glycerol(16:1(9Z)/14:0) + Phosphatidylethanolamine(16:1(9Z)/18:2(9Z,12Z)) => 1-Acyl-sn-glycero-3-phosphoethanolamine (n-C16:1) + Triacylglycerol (16:1(9Z)/14:0/18:2(9Z,12Z))  (cytosol)
   Genes: g815_t1

849. Phospholipid: diacylglycerol acyltransferase (16:1(9Z)/14:0/18:2(9Z,12Z))
   1,2-Diacyl-sn-glycerol(16:1(9Z)/14:0) + Phosphatidylethanolamine(18:2(9Z,12Z)/18:2(9Z,12Z)) => 1-18:2(9Z,12Z)-2-lysophosphatidylethanolamine + Triacylglycerol (16:1(9Z)/14:0/18:2(9Z,12Z))  (cytosol)
   Genes: g815_t1

850. Phospholipid: diacylglycerol acyltransferase (16:1(9Z)/14:0/18:2(9Z,12Z))
   1,2-Diacyl-sn-glycerol(16:1(9Z)/14:0) + Phosphatidylethanolamine(18:1(9Z)/18:2(9Z,12Z)) => 1-Acyl-sn-glycero-3-phosphoethanolamine (n-C18:1) + Triacylglycerol (16:1(9Z)/14:0/18:2(9Z,12Z))  (cytosol)
   Genes: g815_t1

851. Phospholipid: diacylglycerol acyltransferase (16:1(9Z)/14:0/18:2(9Z,12Z))
   1,2-Diacyl-sn-glycerol(16:1(9Z)/14:0) + Phosphatidylethanolamine(22:6(4Z,7Z,10Z,13Z,16Z,19Z)/18:2(9Z,12Z)) => 1-22:6(4Z,7Z,10Z,13Z,16Z,19Z)-2-lysophosphatidylethanolamine + Triacylglycerol (16:1(9Z)/14:0/18:2(9Z,12Z))  (cytosol)
   Genes: g815_t1

852. Phospholipid: diacylglycerol acyltransferase (18:2(9Z,12Z)/20:5(5Z,8Z,11Z,14Z,17Z)/20:4(5Z,8Z,11Z,14Z))
   1,2-Diacyl-sn-glycerol(18:2(9Z,12Z)/20:5(5Z,8Z,11Z,14Z,17Z)) + Phosphatidylethanolamine(18:2(9Z,12Z)/20:4(5Z,8Z,11Z,14Z)) => 1-18:2(9Z,12Z)-2-lysophosphatidylethanolamine + Triacylglycerol (18:2(9Z,12Z)/20:5(5Z,8Z,11Z,14Z,17Z)/20:4(5Z,8Z,11Z,14Z))  (cytosol)
   Genes: g815_t1

853. Phospholipid: diacylglycerol acyltransferase (18:2(9Z,12Z)/20:5(5Z,8Z,11Z,14Z,17Z)/20:4(5Z,8Z,11Z,14Z))
   1,2-Diacyl-sn-glycerol(18:2(9Z,12Z)/20:5(5Z,8Z,11Z,14Z,17Z)) + Phosphatidylethanolamine(18:1(9Z)/20:4(5Z,8Z,11Z,14Z)) => 1-Acyl-sn-glycero-3-phosphoethanolamine (n-C18:1) + Triacylglycerol (18:2(9Z,12Z)/20:5(5Z,8Z,11Z,14Z,17Z)/20:4(5Z,8Z,11Z,14Z))  (cytosol)
   Genes: g815_t1

854. Phospholipid: diacylglycerol acyltransferase (18:2(9Z,12Z)/20:5(5Z,8Z,11Z,14Z,17Z)/20:4(5Z,8Z,11Z,14Z))
   1,2-Diacyl-sn-glycerol(18:2(9Z,12Z)/20:5(5Z,8Z,11Z,14Z,17Z)) + Phosphatidylethanolamine(22:6(4Z,7Z,10Z,13Z,16Z,19Z)/20:4(5Z,8Z,11Z,14Z)) => 1-22:6(4Z,7Z,10Z,13Z,16Z,19Z)-2-lysophosphatidylethanolamine + Triacylglycerol (18:2(9Z,12Z)/20:5(5Z,8Z,11Z,14Z,17Z)/20:4(5Z,8Z,11Z,14Z))  (cytosol)
   Genes: g815_t1

855. Phospholipid: diacylglycerol acyltransferase (18:2(9Z,12Z)/20:5(5Z,8Z,11Z,14Z,17Z)/18:2(9Z,12Z))
   1,2-Diacyl-sn-glycerol(18:2(9Z,12Z)/20:5(5Z,8Z,11Z,14Z,17Z)) + Phosphatidylcholine(14:0/18:2(9Z,12Z)) => 1-14:0-2-lysophosphatidylcholine + Triacylglycerol (18:2(9Z,12Z)/20:5(5Z,8Z,11Z,14Z,17Z)/18:2(9Z,12Z))  (cytosol)
   Genes: g815_t1

856. Phospholipid: diacylglycerol acyltransferase (18:2(9Z,12Z)/20:5(5Z,8Z,11Z,14Z,17Z)/18:2(9Z,12Z))
   1,2-Diacyl-sn-glycerol(18:2(9Z,12Z)/20:5(5Z,8Z,11Z,14Z,17Z)) + Phosphatidylcholine(16:0/18:2(9Z,12Z)) => 1-16:0-2-lysophosphatidylcholine + Triacylglycerol (18:2(9Z,12Z)/20:5(5Z,8Z,11Z,14Z,17Z)/18:2(9Z,12Z))  (cytosol)
   Genes: g815_t1

857. Phospholipid: diacylglycerol acyltransferase (18:2(9Z,12Z)/20:5(5Z,8Z,11Z,14Z,17Z)/18:2(9Z,12Z))
   1,2-Diacyl-sn-glycerol(18:2(9Z,12Z)/20:5(5Z,8Z,11Z,14Z,17Z)) + Phosphatidylcholine(18:0/18:2(9Z,12Z)) => 1-18:0-2-lysophosphatidylcholine + Triacylglycerol (18:2(9Z,12Z)/20:5(5Z,8Z,11Z,14Z,17Z)/18:2(9Z,12Z))  (cytosol)
   Genes: g815_t1

858. Phospholipid: diacylglycerol acyltransferase (18:2(9Z,12Z)/20:5(5Z,8Z,11Z,14Z,17Z)/18:2(9Z,12Z))
   1,2-Diacyl-sn-glycerol(18:2(9Z,12Z)/20:5(5Z,8Z,11Z,14Z,17Z)) + Phosphatidylcholine(18:1(9Z)/18:2(9Z,12Z)) => 1-18:1(9Z)-2-lysophosphatidylcholine + Triacylglycerol (18:2(9Z,12Z)/20:5(5Z,8Z,11Z,14Z,17Z)/18:2(9Z,12Z))  (cytosol)
   Genes: g815_t1

859. Phospholipid: diacylglycerol acyltransferase (18:2(9Z,12Z)/20:5(5Z,8Z,11Z,14Z,17Z)/18:2(9Z,12Z))
   1,2-Diacyl-sn-glycerol(18:2(9Z,12Z)/20:5(5Z,8Z,11Z,14Z,17Z)) + Phosphatidylcholine(22:6(4Z,7Z,10Z,13Z,16Z,19Z)/18:2(9Z,12Z)) => 1-22:6(4Z,7Z,10Z,13Z,16Z,19Z)-2-lysophosphatidylcholine + Triacylglycerol (18:2(9Z,12Z)/20:5(5Z,8Z,11Z,14Z,17Z)/18:2(9Z,12Z))  (cytosol)
   Genes: g815_t1

860. Phospholipid: diacylglycerol acyltransferase (18:2(9Z,12Z)/20:5(5Z,8Z,11Z,14Z,17Z)/18:2(9Z,12Z))
   1,2-Diacyl-sn-glycerol(18:2(9Z,12Z)/20:5(5Z,8Z,11Z,14Z,17Z)) + Phosphatidylethanolamine(14:0/18:2(9Z,12Z)) => 1-Acyl-sn-glycero-3-phosphoethanolamine (n-C14:0) + Triacylglycerol (18:2(9Z,12Z)/20:5(5Z,8Z,11Z,14Z,17Z)/18:2(9Z,12Z))  (cytosol)
   Genes: g815_t1

861. Phospholipid: diacylglycerol acyltransferase (18:2(9Z,12Z)/20:5(5Z,8Z,11Z,14Z,17Z)/18:2(9Z,12Z))
   1,2-Diacyl-sn-glycerol(18:2(9Z,12Z)/20:5(5Z,8Z,11Z,14Z,17Z)) + Phosphatidylethanolamine(16:0/18:2(9Z,12Z)) => 1-Acyl-sn-glycero-3-phosphoethanolamine (n-C16:0) + Triacylglycerol (18:2(9Z,12Z)/20:5(5Z,8Z,11Z,14Z,17Z)/18:2(9Z,12Z))  (cytosol)
   Genes: g815_t1

862. Phospholipid: diacylglycerol acyltransferase (18:2(9Z,12Z)/20:5(5Z,8Z,11Z,14Z,17Z)/18:2(9Z,12Z))
   1,2-Diacyl-sn-glycerol(18:2(9Z,12Z)/20:5(5Z,8Z,11Z,14Z,17Z)) + Phosphatidylethanolamine(16:1(9Z)/18:2(9Z,12Z)) => 1-Acyl-sn-glycero-3-phosphoethanolamine (n-C16:1) + Triacylglycerol (18:2(9Z,12Z)/20:5(5Z,8Z,11Z,14Z,17Z)/18:2(9Z,12Z))  (cytosol)
   Genes: g815_t1

863. Phospholipid: diacylglycerol acyltransferase (18:2(9Z,12Z)/20:5(5Z,8Z,11Z,14Z,17Z)/18:2(9Z,12Z))
   1,2-Diacyl-sn-glycerol(18:2(9Z,12Z)/20:5(5Z,8Z,11Z,14Z,17Z)) + Phosphatidylethanolamine(18:2(9Z,12Z)/18:2(9Z,12Z)) => 1-18:2(9Z,12Z)-2-lysophosphatidylethanolamine + Triacylglycerol (18:2(9Z,12Z)/20:5(5Z,8Z,11Z,14Z,17Z)/18:2(9Z,12Z))  (cytosol)
   Genes: g815_t1

864. Phospholipid: diacylglycerol acyltransferase (18:2(9Z,12Z)/20:5(5Z,8Z,11Z,14Z,17Z)/18:2(9Z,12Z))
   1,2-Diacyl-sn-glycerol(18:2(9Z,12Z)/20:5(5Z,8Z,11Z,14Z,17Z)) + Phosphatidylethanolamine(18:1(9Z)/18:2(9Z,12Z)) => 1-Acyl-sn-glycero-3-phosphoethanolamine (n-C18:1) + Triacylglycerol (18:2(9Z,12Z)/20:5(5Z,8Z,11Z,14Z,17Z)/18:2(9Z,12Z))  (cytosol)
   Genes: g815_t1

865. Phospholipid: diacylglycerol acyltransferase (18:2(9Z,12Z)/20:5(5Z,8Z,11Z,14Z,17Z)/18:2(9Z,12Z))
   1,2-Diacyl-sn-glycerol(18:2(9Z,12Z)/20:5(5Z,8Z,11Z,14Z,17Z)) + Phosphatidylethanolamine(22:6(4Z,7Z,10Z,13Z,16Z,19Z)/18:2(9Z,12Z)) => 1-22:6(4Z,7Z,10Z,13Z,16Z,19Z)-2-lysophosphatidylethanolamine + Triacylglycerol (18:2(9Z,12Z)/20:5(5Z,8Z,11Z,14Z,17Z)/18:2(9Z,12Z))  (cytosol)
   Genes: g815_t1

866. Phospholipid: diacylglycerol acyltransferase (18:2(9Z,12Z)/20:5(5Z,8Z,11Z,14Z,17Z)/18:3(6Z,9Z,12Z))
   1,2-Diacyl-sn-glycerol(18:2(9Z,12Z)/20:5(5Z,8Z,11Z,14Z,17Z)) + Phosphatidylcholine(14:0/18:3(6Z,9Z,12Z)) => 1-14:0-2-lysophosphatidylcholine + Triacylglycerol (18:2(9Z,12Z)/20:5(5Z,8Z,11Z,14Z,17Z)/18:3(6Z,9Z,12Z))  (cytosol)
   Genes: g815_t1

867. Phospholipid: diacylglycerol acyltransferase (16:0/14:0/16:0)
   1,2-Diacyl-sn-glycerol(16:0/14:0) + Phosphatidylcholine(18:0/16:0) => 1-18:0-2-lysophosphatidylcholine + Triacylglycerol (16:0/14:0/16:0)  (cytosol)
   Genes: g815_t1

868. Phospholipid: diacylglycerol acyltransferase (18:2(9Z,12Z)/20:5(5Z,8Z,11Z,14Z,17Z)/20:4(5Z,8Z,11Z,14Z))
   1,2-Diacyl-sn-glycerol(18:2(9Z,12Z)/20:5(5Z,8Z,11Z,14Z,17Z)) + Phosphatidylcholine(14:0/20:4(5Z,8Z,11Z,14Z)) => 1-14:0-2-lysophosphatidylcholine + Triacylglycerol (18:2(9Z,12Z)/20:5(5Z,8Z,11Z,14Z,17Z)/20:4(5Z,8Z,11Z,14Z))  (cytosol)
   Genes: g815_t1

869. Phospholipid: diacylglycerol acyltransferase (18:2(9Z,12Z)/20:5(5Z,8Z,11Z,14Z,17Z)/20:4(5Z,8Z,11Z,14Z))
   1,2-Diacyl-sn-glycerol(18:2(9Z,12Z)/20:5(5Z,8Z,11Z,14Z,17Z)) + Phosphatidylcholine(16:0/20:4(5Z,8Z,11Z,14Z)) => 1-16:0-2-lysophosphatidylcholine + Triacylglycerol (18:2(9Z,12Z)/20:5(5Z,8Z,11Z,14Z,17Z)/20:4(5Z,8Z,11Z,14Z))  (cytosol)
   Genes: g815_t1

870. Phospholipid: diacylglycerol acyltransferase (18:2(9Z,12Z)/20:5(5Z,8Z,11Z,14Z,17Z)/20:4(5Z,8Z,11Z,14Z))
   1,2-Diacyl-sn-glycerol(18:2(9Z,12Z)/20:5(5Z,8Z,11Z,14Z,17Z)) + Phosphatidylcholine(18:0/20:4(5Z,8Z,11Z,14Z)) => 1-18:0-2-lysophosphatidylcholine + Triacylglycerol (18:2(9Z,12Z)/20:5(5Z,8Z,11Z,14Z,17Z)/20:4(5Z,8Z,11Z,14Z))  (cytosol)
   Genes: g815_t1

871. Phospholipid: diacylglycerol acyltransferase (18:2(9Z,12Z)/20:5(5Z,8Z,11Z,14Z,17Z)/18:3(6Z,9Z,12Z))
   1,2-Diacyl-sn-glycerol(18:2(9Z,12Z)/20:5(5Z,8Z,11Z,14Z,17Z)) + Phosphatidylcholine(16:0/18:3(6Z,9Z,12Z)) => 1-16:0-2-lysophosphatidylcholine + Triacylglycerol (18:2(9Z,12Z)/20:5(5Z,8Z,11Z,14Z,17Z)/18:3(6Z,9Z,12Z))  (cytosol)
   Genes: g815_t1

872. Phospholipid: diacylglycerol acyltransferase (18:2(9Z,12Z)/20:5(5Z,8Z,11Z,14Z,17Z)/18:3(6Z,9Z,12Z))
   1,2-Diacyl-sn-glycerol(18:2(9Z,12Z)/20:5(5Z,8Z,11Z,14Z,17Z)) + Phosphatidylcholine(18:0/18:3(6Z,9Z,12Z)) => 1-18:0-2-lysophosphatidylcholine + Triacylglycerol (18:2(9Z,12Z)/20:5(5Z,8Z,11Z,14Z,17Z)/18:3(6Z,9Z,12Z))  (cytosol)
   Genes: g815_t1

873. Phospholipid: diacylglycerol acyltransferase (18:2(9Z,12Z)/20:5(5Z,8Z,11Z,14Z,17Z)/18:3(6Z,9Z,12Z))
   1,2-Diacyl-sn-glycerol(18:2(9Z,12Z)/20:5(5Z,8Z,11Z,14Z,17Z)) + Phosphatidylcholine(18:1(9Z)/18:3(6Z,9Z,12Z)) => 1-18:1(9Z)-2-lysophosphatidylcholine + Triacylglycerol (18:2(9Z,12Z)/20:5(5Z,8Z,11Z,14Z,17Z)/18:3(6Z,9Z,12Z))  (cytosol)
   Genes: g815_t1

874. Phospholipid: diacylglycerol acyltransferase (18:2(9Z,12Z)/20:5(5Z,8Z,11Z,14Z,17Z)/18:3(6Z,9Z,12Z))
   1,2-Diacyl-sn-glycerol(18:2(9Z,12Z)/20:5(5Z,8Z,11Z,14Z,17Z)) + Phosphatidylcholine(22:6(4Z,7Z,10Z,13Z,16Z,19Z)/18:3(6Z,9Z,12Z)) => 1-22:6(4Z,7Z,10Z,13Z,16Z,19Z)-2-lysophosphatidylcholine + Triacylglycerol (18:2(9Z,12Z)/20:5(5Z,8Z,11Z,14Z,17Z)/18:3(6Z,9Z,12Z))  (cytosol)
   Genes: g815_t1

875. Phospholipid: diacylglycerol acyltransferase (18:2(9Z,12Z)/20:5(5Z,8Z,11Z,14Z,17Z)/18:3(6Z,9Z,12Z))
   1,2-Diacyl-sn-glycerol(18:2(9Z,12Z)/20:5(5Z,8Z,11Z,14Z,17Z)) + Phosphatidylethanolamine(14:0/18:3(6Z,9Z,12Z)) => 1-Acyl-sn-glycero-3-phosphoethanolamine (n-C14:0) + Triacylglycerol (18:2(9Z,12Z)/20:5(5Z,8Z,11Z,14Z,17Z)/18:3(6Z,9Z,12Z))  (cytosol)
   Genes: g815_t1

876. Phospholipid: diacylglycerol acyltransferase (18:2(9Z,12Z)/20:5(5Z,8Z,11Z,14Z,17Z)/18:3(6Z,9Z,12Z))
   1,2-Diacyl-sn-glycerol(18:2(9Z,12Z)/20:5(5Z,8Z,11Z,14Z,17Z)) + Phosphatidylethanolamine(16:0/18:3(6Z,9Z,12Z)) => 1-Acyl-sn-glycero-3-phosphoethanolamine (n-C16:0) + Triacylglycerol (18:2(9Z,12Z)/20:5(5Z,8Z,11Z,14Z,17Z)/18:3(6Z,9Z,12Z))  (cytosol)
   Genes: g815_t1

877. Phospholipid: diacylglycerol acyltransferase (16:0/14:0/16:0)
   1,2-Diacyl-sn-glycerol(16:0/14:0) + Phosphatidylcholine(18:1(9Z)/16:0) => 1-18:1(9Z)-2-lysophosphatidylcholine + Triacylglycerol (16:0/14:0/16:0)  (cytosol)
   Genes: g815_t1

878. Phospholipid: diacylglycerol acyltransferase (18:2(9Z,12Z)/20:5(5Z,8Z,11Z,14Z,17Z)/18:3(6Z,9Z,12Z))
   1,2-Diacyl-sn-glycerol(18:2(9Z,12Z)/20:5(5Z,8Z,11Z,14Z,17Z)) + Phosphatidylethanolamine(16:1(9Z)/18:3(6Z,9Z,12Z)) => 1-Acyl-sn-glycero-3-phosphoethanolamine (n-C16:1) + Triacylglycerol (18:2(9Z,12Z)/20:5(5Z,8Z,11Z,14Z,17Z)/18:3(6Z,9Z,12Z))  (cytosol)
   Genes: g815_t1

879. Phospholipid: diacylglycerol acyltransferase (18:2(9Z,12Z)/20:5(5Z,8Z,11Z,14Z,17Z)/18:3(6Z,9Z,12Z))
   1,2-Diacyl-sn-glycerol(18:2(9Z,12Z)/20:5(5Z,8Z,11Z,14Z,17Z)) + Phosphatidylethanolamine(18:2(9Z,12Z)/18:3(6Z,9Z,12Z)) => 1-18:2(9Z,12Z)-2-lysophosphatidylethanolamine + Triacylglycerol (18:2(9Z,12Z)/20:5(5Z,8Z,11Z,14Z,17Z)/18:3(6Z,9Z,12Z))  (cytosol)
   Genes: g815_t1

880. Phospholipid: diacylglycerol acyltransferase (14:0/20:5(5Z,8Z,11Z,14Z,17Z)/18:3(6Z,9Z,12Z))
   1,2-Diacyl-sn-glycerol(14:0/20:5(5Z,8Z,11Z,14Z,17Z)) + Phosphatidylethanolamine(22:6(4Z,7Z,10Z,13Z,16Z,19Z)/18:3(6Z,9Z,12Z)) => 1-22:6(4Z,7Z,10Z,13Z,16Z,19Z)-2-lysophosphatidylethanolamine + Triacylglycerol (14:0/20:5(5Z,8Z,11Z,14Z,17Z)/18:3(6Z,9Z,12Z))  (cytosol)
   Genes: g815_t1

881. Phospholipid: diacylglycerol acyltransferase (16:0/16:1(9Z)/18:3(6Z,9Z,12Z))
   1,2-Diacyl-sn-glycerol(16:0/16:1(9Z)) + Phosphatidylcholine(14:0/18:3(6Z,9Z,12Z)) => 1-14:0-2-lysophosphatidylcholine + Triacylglycerol (16:0/16:1(9Z)/18:3(6Z,9Z,12Z))  (cytosol)
   Genes: g815_t1

882. Phospholipid: diacylglycerol acyltransferase (18:2(9Z,12Z)/20:5(5Z,8Z,11Z,14Z,17Z)/18:3(6Z,9Z,12Z))
   1,2-Diacyl-sn-glycerol(18:2(9Z,12Z)/20:5(5Z,8Z,11Z,14Z,17Z)) + Phosphatidylethanolamine(18:1(9Z)/18:3(6Z,9Z,12Z)) => 1-Acyl-sn-glycero-3-phosphoethanolamine (n-C18:1) + Triacylglycerol (18:2(9Z,12Z)/20:5(5Z,8Z,11Z,14Z,17Z)/18:3(6Z,9Z,12Z))  (cytosol)
   Genes: g815_t1

883. Phospholipid: diacylglycerol acyltransferase (16:0/16:1(9Z)/18:3(6Z,9Z,12Z))
   1,2-Diacyl-sn-glycerol(16:0/16:1(9Z)) + Phosphatidylcholine(16:0/18:3(6Z,9Z,12Z)) => 1-16:0-2-lysophosphatidylcholine + Triacylglycerol (16:0/16:1(9Z)/18:3(6Z,9Z,12Z))  (cytosol)
   Genes: g815_t1

884. Phospholipid: diacylglycerol acyltransferase (16:0/16:1(9Z)/18:3(6Z,9Z,12Z))
   1,2-Diacyl-sn-glycerol(16:0/16:1(9Z)) + Phosphatidylcholine(18:0/18:3(6Z,9Z,12Z)) => 1-18:0-2-lysophosphatidylcholine + Triacylglycerol (16:0/16:1(9Z)/18:3(6Z,9Z,12Z))  (cytosol)
   Genes: g815_t1

885. Phospholipid: diacylglycerol acyltransferase (16:0/16:1(9Z)/18:3(6Z,9Z,12Z))
   1,2-Diacyl-sn-glycerol(16:0/16:1(9Z)) + Phosphatidylcholine(18:1(9Z)/18:3(6Z,9Z,12Z)) => 1-18:1(9Z)-2-lysophosphatidylcholine + Triacylglycerol (16:0/16:1(9Z)/18:3(6Z,9Z,12Z))  (cytosol)
   Genes: g815_t1

886. Phospholipid: diacylglycerol acyltransferase (18:2(9Z,12Z)/20:5(5Z,8Z,11Z,14Z,17Z)/18:3(6Z,9Z,12Z))
   1,2-Diacyl-sn-glycerol(18:2(9Z,12Z)/20:5(5Z,8Z,11Z,14Z,17Z)) + Phosphatidylethanolamine(22:6(4Z,7Z,10Z,13Z,16Z,19Z)/18:3(6Z,9Z,12Z)) => 1-22:6(4Z,7Z,10Z,13Z,16Z,19Z)-2-lysophosphatidylethanolamine + Triacylglycerol (18:2(9Z,12Z)/20:5(5Z,8Z,11Z,14Z,17Z)/18:3(6Z,9Z,12Z))  (cytosol)
   Genes: g815_t1

887. Phospholipid: diacylglycerol acyltransferase (14:0/14:0/16:1(9Z))
   1,2-Diacyl-sn-glycerol (ditetradecanoyl, n-C14:0) + Phosphatidylcholine(14:0/16:1(9Z)) => 1-14:0-2-lysophosphatidylcholine + Triacylglycerol (14:0/14:0/16:1(9Z))  (cytosol)
   Genes: g815_t1

888. Phospholipid: diacylglycerol acyltransferase (14:0/14:0/16:1(9Z))
   1,2-Diacyl-sn-glycerol (ditetradecanoyl, n-C14:0) + Phosphatidylcholine(16:0/16:1(9Z)) => 1-16:0-2-lysophosphatidylcholine + Triacylglycerol (14:0/14:0/16:1(9Z))  (cytosol)
   Genes: g815_t1

889. Phospholipid: diacylglycerol acyltransferase (14:0/14:0/16:1(9Z))
   1,2-Diacyl-sn-glycerol (ditetradecanoyl, n-C14:0) + Phosphatidylcholine(18:0/16:1(9Z)) => 1-18:0-2-lysophosphatidylcholine + Triacylglycerol (14:0/14:0/16:1(9Z))  (cytosol)
   Genes: g815_t1

890. Phospholipid: diacylglycerol acyltransferase (14:0/14:0/16:1(9Z))
   1,2-Diacyl-sn-glycerol (ditetradecanoyl, n-C14:0) + Phosphatidylcholine(18:1(9Z)/16:1(9Z)) => 1-18:1(9Z)-2-lysophosphatidylcholine + Triacylglycerol (14:0/14:0/16:1(9Z))  (cytosol)
   Genes: g815_t1

891. Phospholipid: diacylglycerol acyltransferase (16:0/16:1(9Z)/18:3(6Z,9Z,12Z))
   1,2-Diacyl-sn-glycerol(16:0/16:1(9Z)) + Phosphatidylcholine(22:6(4Z,7Z,10Z,13Z,16Z,19Z)/18:3(6Z,9Z,12Z)) => 1-22:6(4Z,7Z,10Z,13Z,16Z,19Z)-2-lysophosphatidylcholine + Triacylglycerol (16:0/16:1(9Z)/18:3(6Z,9Z,12Z))  (cytosol)
   Genes: g815_t1

892. Phospholipid: diacylglycerol acyltransferase (16:0/14:0/16:0)
   1,2-Diacyl-sn-glycerol(16:0/14:0) + Phosphatidylcholine(22:6(4Z,7Z,10Z,13Z,16Z,19Z)/16:0) => 1-22:6(4Z,7Z,10Z,13Z,16Z,19Z)-2-lysophosphatidylcholine + Triacylglycerol (16:0/14:0/16:0)  (cytosol)
   Genes: g815_t1

893. Phospholipid: diacylglycerol acyltransferase (14:0/14:0/16:1(9Z))
   1,2-Diacyl-sn-glycerol (ditetradecanoyl, n-C14:0) + Phosphatidylcholine(22:6(4Z,7Z,10Z,13Z,16Z,19Z)/16:1(9Z)) => 1-22:6(4Z,7Z,10Z,13Z,16Z,19Z)-2-lysophosphatidylcholine + Triacylglycerol (14:0/14:0/16:1(9Z))  (cytosol)
   Genes: g815_t1

894. Phospholipid: diacylglycerol acyltransferase (16:0/16:1(9Z)/18:3(6Z,9Z,12Z))
   1,2-Diacyl-sn-glycerol(16:0/16:1(9Z)) + Phosphatidylethanolamine(14:0/18:3(6Z,9Z,12Z)) => 1-Acyl-sn-glycero-3-phosphoethanolamine (n-C14:0) + Triacylglycerol (16:0/16:1(9Z)/18:3(6Z,9Z,12Z))  (cytosol)
   Genes: g815_t1

895. Phospholipid: diacylglycerol acyltransferase (16:0/16:1(9Z)/18:3(6Z,9Z,12Z))
   1,2-Diacyl-sn-glycerol(16:0/16:1(9Z)) + Phosphatidylethanolamine(16:0/18:3(6Z,9Z,12Z)) => 1-Acyl-sn-glycero-3-phosphoethanolamine (n-C16:0) + Triacylglycerol (16:0/16:1(9Z)/18:3(6Z,9Z,12Z))  (cytosol)
   Genes: g815_t1

896. Phospholipid: diacylglycerol acyltransferase (14:0/14:0/16:1(9Z))
   1,2-Diacyl-sn-glycerol (ditetradecanoyl, n-C14:0) + Phosphatidylethanolamine(14:0/16:1(9Z)) => 1-Acyl-sn-glycero-3-phosphoethanolamine (n-C14:0) + Triacylglycerol (14:0/14:0/16:1(9Z))  (cytosol)
   Genes: g815_t1

Subsystem: Triacylglycerol biosynthesis